EMBL GEMs Bosea lupini LMG 26383 CCUG 61248 R 45681: Murein Biosynthesis
Organism: Bosea lupini LMG 26383 CCUG 61248 R 45681
12 reactions and 9 genes.
The model file names no subsystems; reactions are grouped by the subsystem or pathway that their identifiers have in BiGG, VMH, KEGG or MetaCyc, so a group may be only a fragment of its pathway.

- H2O + Two linked disacharide pentapeptide and tripeptide murein units (uncrosslinked, middle of chain) => D-Alanine + Two linked disacharide tetrapeptide and tripeptide murein units (uncrosslinked, middle of chain) in the periplasm. Murein D,D-carboxypeptidase (murein5p3p) (periplasm) (EC 3.4.16.4), encoded by WP_091828912.1 or WP_091836152.1.
- H2O + Two linked disacharide tetrapeptide and tripeptide murein units (uncrosslinked, middle of chain) => D-Alanine + Two linked disacharide tripeptide murein units (uncrosslinked, middle of chain) in the periplasm. Murein L,D-carboxypeptidase (murein4p3p) (periplasm) (EC 3.4.17.13), no gene assigned.
- 2 Undecaprenyl-diphospho-N-acetylmuramoyl-(N-acetylglucosamine)-L-ala-D-glu-meso-2,6-diaminopimeloyl-D-ala-D-ala [cytosol] => 2 H+ [cytosol] + 2 Undecaprenyl diphosphate [cytosol] + Two linked disacharide pentapeptide murein units (uncrosslinked, middle of chain) [periplasm]. Murein polymerizing transglycosylase, encoded by WP_091828631.1 or WP_091834270.1 or WP_091835200.1 or WP_091840409.1 or (WP_091831666.1 and WP_091834270.1) or (WP_091834270.1 and WP_091835779.1).
- Two linked disacharide pentapeptide murein units (uncrosslinked, middle of chain) => D-Alanine + Two disacharide linked murein units, pentapeptide crosslinked tetrapeptide (A2pm->D-ala) (middle of chain) in the periplasm. Murein crosslinking transpeptidase 1A:(A2pm->D-ala) (periplasm), no gene assigned.
- H2O + Two disacharide linked murein units, pentapeptide crosslinked tetrapeptide (A2pm->D-ala) (middle of chain) => D-Alanine + Two disacharide linked murein units, tetrapeptide corsslinked tetrapeptide (A2pm->D-ala) (middle of chain) in the periplasm. Murein D,D-carboxypeptidase (murein5px4p) (periplasm) (EC 3.4.16.4), encoded by WP_091828912.1 or WP_091836152.1.
- Two linked disacharide pentapeptide murein units (uncrosslinked, middle of chain) => D-Alanyl-D-alanine + Two disacharide linked murein units, pentapeptide corsslinked tripeptide (A2pm->A2pm) (middle of chain) in the periplasm. Murein crosslinking transpeptidase 1B:(A2pm->A2pm) (periplasm), no gene assigned.
- H2O + Two linked disacharide pentapeptide murein units (uncrosslinked, middle of chain) => D-Alanine + Two linked disacharide pentapeptide and tetrapeptide murein units (uncrosslinked, middle of chain) in the periplasm. Murein D,D-carboxypeptidase (murein5p5p) (periplasm) (EC 3.4.16.4), encoded by WP_091828912.1 or WP_091836152.1.
- H2O + Two linked disacharide pentapeptide and tetrapeptide murein units (uncrosslinked, middle of chain) => D-Alanine + Two linked disacharide tetrapeptide murein units (uncrosslinked, middle of chain) in the periplasm. Murein D,D-carboxypeptidase (murein5p4p) (periplasm) (EC 3.4.16.4), encoded by WP_091828912.1 or WP_091836152.1.
- H2O + Two linked disacharide tetrapeptide murein units (uncrosslinked, middle of chain) => D-Alanine + Two linked disacharide tetrapeptide and tripeptide murein units (uncrosslinked, middle of chain) in the periplasm. Murein L,D-carboxypeptidase (murein4p4p) (periplasm) (EC 3.4.17.13), no gene assigned.
- Undecaprenyl-diphospho-N-acetylmuramoyl-(N-acetylglucosamine)-L-ala-D-glu-meso-2,6-diaminopimeloyl-D-ala-D-ala [cytosol] + Two linked disacharide pentapeptide murein units (uncrosslinked, middle of chain) [periplasm] => H+ [cytosol] + Undecaprenyl diphosphate [cytosol] + Three linked disacharide pentapeptide murein units (uncrosslinked, middle of chain) [periplasm]. Murein polymerizing transglycosylase 2 (three linked units), encoded by WP_091834270.1 or WP_091838201.1 or (WP_091831666.1 and WP_091834270.1) or (WP_091834270.1 and WP_091835779.1).
- Three linked disacharide pentapeptide murein units (uncrosslinked, middle of chain) => 2 D-Alanine + Three disacharide linked murein units (pentapeptide crosslinked tetrapeptide (A2pm->D-ala) tetrapeptide corsslinked tetrapeptide (A2pm->D-ala)) (middle of chain) in the periplasm. Murein crosslinking transpeptidase 1A:(A2pm->D-ala) (periplasm), no gene assigned.
- H2O + Three disacharide linked murein units (pentapeptide crosslinked tetrapeptide (A2pm->D-ala) tetrapeptide corsslinked tetrapeptide (A2pm->D-ala)) (middle of chain) => D-Alanine + Three disacharide linked murein units (tetrapeptide crosslinked tetrapeptide (A2pm->D-ala) & tetrapeptide corsslinked tetrapeptide (A2pm->D-ala)) (middle of chain) in the periplasm. Murein D,D-carboxypeptidase (murein5px4px4p) (periplasm) (EC 3.4.16.4), encoded by WP_091828912.1 or WP_091836152.1.

Genes: WP_091828912.1, WP_091836152.1, WP_091828631.1, WP_091834270.1, WP_091835200.1, WP_091840409.1, WP_091831666.1, WP_091835779.1, WP_091838201.1